Glutathione biosynthesis in Devosia crocina

Class: Sulfur metabolism. Proteins placed by automatic annotation (unreviewed entries).

Sub-pathway: glutathione from L-cysteine and L-glutamate
Step 2 of 2: glutathione synthase (EC 6.3.2.3). Genes: gshB (SAMN05216456_0422, A0A1I7N069), gshB (SAMN05216456_3091, A0A1I7NSW5)
  gamma-L-glutamyl-L-cysteine + glycine + ATP = glutathione + ADP + phosphate + H(+) [RHEA:13557]
